# O-Antigen nucleotide sugar biosynthesis - Pseudorhizobium flavum
KEGG pathway rfv00541
Organism: Pseudorhizobium flavum (Prokaryotes > Bacteria > Alphaproteobacteria > Pseudorhizobium)
Genes are placed on KEGG's reference pathway by orthology. The organism may not use every step.
Only part of this genome's gene assignments is listed here.
Class: Metabolism > Glycan biosynthesis and metabolism

[GDP-D-Rha biosynthesis, GDP-Man => GDP-D-Rha (module M01018, complete in this genome)]
(1) GDP-mannose => GDP-4-dehydro-6-deoxy-D-mannose. GDP-mannose <=> GDP-4-dehydro-6-deoxy-D-mannose + H2O (R00888, EC 4.2.1.47). Catalysed by GDPmannose 4,6-dehydratase: RFYW14_04608.
(2) GDP-4-dehydro-6-deoxy-D-mannose => GDP-6-deoxy-D-mannose. GDP-6-deoxy-D-mannose + NAD+ <=> GDP-4-dehydro-6-deoxy-D-mannose + NADH + H+ (R03397, EC 1.1.1.281). Catalysed by GDP-4-dehydro-6-deoxy-D-mannose reductase: RFYW14_04607. Alternatively: GDP-6-deoxy-D-mannose + NADP+ <=> GDP-4-dehydro-6-deoxy-D-mannose + NADPH + H+ (R03399, EC 1.1.1.281). Catalysed by GDP-4-dehydro-6-deoxy-D-mannose reductase: RFYW14_04607.

[CMP-KDO biosynthesis, ribulose-5P => CMP-KDO (module M00063, partly present)]
(1) D-Ribulose 5-phosphate <=> D-Arabinose 5-phosphate. D-Arabinose 5-phosphate <=> D-Ribulose 5-phosphate (R01530, EC 5.3.1.13). Catalysed by arabinose-5-phosphate isomerase: RFYW14_02819.
(2) D-Arabinose 5-phosphate => 3-Deoxy-D-manno-octulosonate 8-phosphate. 3-Deoxy-D-manno-octulosonate 8-phosphate + Orthophosphate <=> Phosphoenolpyruvate + D-Arabinose 5-phosphate + H2O (R03254, EC 2.5.1.55). Catalysed by 2-dehydro-3-deoxyphosphooctonate aldolase (KDO 8-P synthase): RFYW14_01672.
(3) 3-Deoxy-D-manno-octulosonate 8-phosphate => 3-Deoxy-D-manno-octulosonate. Reaction R03350.
(4) 3-Deoxy-D-manno-octulosonate => CMP-3-deoxy-D-manno-octulosonate. CTP + 3-Deoxy-D-manno-octulosonate <=> Diphosphate + CMP-3-deoxy-D-manno-octulosonate (R03351, EC 2.7.7.38). Catalysed by 3-deoxy-manno-octulosonate cytidylyltransferase (CMP-KDO synthetase): RFYW14_00065.

[Further reactions]
- UDP-glucose => UDP-glucuronate. UDP-glucose + H2O + 2 NAD+ <=> UDP-glucuronate + 2 NADH + 2 H+ (R00286, EC 1.1.1.22). Catalysed by UDPglucose 6-dehydrogenase: RFYW14_00925.
- CDP-3,6-dideoxy-D-glucose <=> CDP-3,6-dideoxy-D-mannose (R04266, EC 5.1.3.10). Catalysed by CDP-paratose 2-epimerase: RFYW14_01915.
- UDP-N-acetyl-2-amino-2-deoxy-D-glucuronate => UDP-2-acetamido-2-deoxy-alpha-D-ribo-hex-3-uluronate. UDP-N-acetyl-2-amino-2-deoxy-D-glucuronate + NAD+ <=> UDP-2-acetamido-2-deoxy-alpha-D-ribo-hex-3-uluronate + NADH + H+ (R10140, EC 1.1.1.335). Catalysed by UDP-N-acetyl-2-amino-2-deoxyglucuronate dehydrogenase: RFYW14_03055.
- D-Mannose 1-phosphate <=> GDP-mannose. GTP + D-Mannose 1-phosphate <=> Diphosphate + GDP-mannose (R00885, EC 2.7.7.13). Catalysed by mannose-1-phosphate guanylyltransferase: RFYW14_02835.
- D-Glucose 1-phosphate <=> UDP-glucose. UTP + D-Glucose 1-phosphate <=> Diphosphate + UDP-glucose (R00289, EC 2.7.7.9). Catalysed by UTP--glucose-1-phosphate uridylyltransferase: RFYW14_02821.
- N-Acetyl-alpha-D-glucosamine 1-phosphate => UDP-N-acetyl-alpha-D-glucosamine. UTP + N-Acetyl-alpha-D-glucosamine 1-phosphate <=> Diphosphate + UDP-N-acetyl-alpha-D-glucosamine (R00416, EC 2.7.7.23). Catalysed by bifunctional UDP-N-acetylglucosamine pyrophosphorylase / glucosamine-1-phosphate N-acetyltransferase: RFYW14_01879.

[Modules complete in this genome]
- GDP-D-Rha biosynthesis, GDP-Man => GDP-D-Rha (M01018)
